Organism: Gossypium hirsutum
Source: MapMan bin assignment (PLAZA 5.0)

Large subunit zeta (4):
Gohir.D05G366200, Gohir.A01G076501, Gohir.D01G064000, Gohir.A04G020300

Large subunit beta (2):
Gohir.D04G186500, Gohir.A04G143200

Medium subunit mu (2):
Gohir.A09G231700, Gohir.D09G232800

MapMan bin: Vesicle trafficking > post-Golgi trafficking > clathrin coated vesicle (CCV) machinery > AP-5 cargo adaptor complex
Identifier: 22.3.1.6
Parent bin: Vesicle trafficking > post-Golgi trafficking > clathrin coated vesicle (CCV) machinery
Child terms with annotated genes: Vesicle trafficking > post-Golgi trafficking > clathrin coated vesicle (CCV) machinery > AP-5 cargo adaptor complex > large subunit zeta (AP5Z) (4); Vesicle trafficking > post-Golgi trafficking > clathrin coated vesicle (CCV) machinery > AP-5 cargo adaptor complex > large subunit beta (AP5B) (2); Vesicle trafficking > post-Golgi trafficking > clathrin coated vesicle (CCV) machinery > AP-5 cargo adaptor complex > medium subunit mu (AP5M) (2)
